Glyoxylate cycle in Acanthamoeba castellanii str. Neff

Class: Carbohydrate metabolism. Proteins placed by automatic annotation (unreviewed entries).

Sub-pathway: (S)-malate from isocitrate
Step 2 of 2: malate synthase (EC 2.3.3.9). Genes: ACA1_360150 (L8HCT0)
  glyoxylate + acetyl-CoA + H2O = (S)-malate + CoA + H(+) [RHEA:18181]
